L-proline biosynthesis in Actinophytocola oryzae

Class: Amino-acid biosynthesis. Proteins placed by automatic annotation (unreviewed entries).

Sub-pathway: L-glutamate 5-semialdehyde from L-glutamate
Step 1 of 2: glutamate 5-kinase (EC 2.7.2.11). Genes: proB (CLV71_12679, A0A4R7USE3)
  L-glutamate + ATP = L-glutamyl 5-phosphate + ADP [RHEA:14877]

Sub-pathway: L-proline from L-glutamate 5-semialdehyde
Step 1 of 1: pyrroline-5-carboxylate reductase (EC 1.5.1.2). Genes: proC (CLV71_110148, A0A4R7VD63)
  L-proline + NAD(+) = (S)-1-pyrroline-5-carboxylate + NADH + 2 H(+) [RHEA:14105]
  L-proline + NADP(+) = (S)-1-pyrroline-5-carboxylate + NADPH + 2 H(+) [RHEA:14109]

Not placed at a step:
Other members. Genes: CLV71_103564 (A0A4R7VYR5)
